Amino acid metabolism > biosynthesis > serine family > non-photorespiratory serine
Erigeron canadensis, MapMan bin assignment (PLAZA 5.0)

Identifier: 4.1.4.1
Parent bin: Amino acid metabolism > biosynthesis > serine family
Child terms with annotated genes: Amino acid metabolism > biosynthesis > serine family > non-photorespiratory serine > phosphoglycerate dehydrogenase (2); Amino acid metabolism > biosynthesis > serine family > non-photorespiratory serine > phosphoserine aminotransferase (1); Amino acid metabolism > biosynthesis > serine family > non-photorespiratory serine > phosphoserine phosphatase (1)

Amino acid metabolism > biosynthesis > serine family > non-photorespiratory serine > phosphoglycerate dehydrogenase (2):
ECA236G3829, ECA234G4297

Amino acid metabolism > biosynthesis > serine family > non-photorespiratory serine > phosphoserine aminotransferase (1):
- ECA233G3718

Amino acid metabolism > biosynthesis > serine family > non-photorespiratory serine > phosphoserine phosphatase (1):
ECA232G4926
